AGORA2 Bacteroides uniformis ERR2230139: Nucleotide salvage pathway
Organism: Bacteroides uniformis ERR2230139
3 reactions and 2 genes.

- Adenine + 5-Phospho-alpha-D-ribose 1-diphosphate -> AMP + Diphosphate in the cytosol. Adenine Phosphoribosyltransferase (EC 2.4.2.7, 2.4.2.8), encoded by ERR2230139.contigs.RAST.CDS.2267.
- Guanine + 5-Phospho-alpha-D-ribose 1-diphosphate -> GMP + Diphosphate in the cytosol. Guanine Phosphoribosyltransferase (EC 2.4.2.22, 2.4.2.7, 2.4.2.8), encoded by ERR2230139.contigs.RAST.CDS.2909.
- Hypoxanthine + 5-Phospho-alpha-D-ribose 1-diphosphate -> IMP + Diphosphate in the cytosol. Hypoxanthine Phosphoribosyltransferase (Hypoxanthine) (EC 2.4.2.8), encoded by ERR2230139.contigs.RAST.CDS.2909.